A KEGG organism pathway
Organism: Paenarthrobacter aurescens (Prokaryotes > Bacteria > Actinomycetota > Paenarthrobacter)
Derived from the reference map by orthology, which does not show that the pathway is active here.

Reaction sequence 1
(1) L-Valine <=> 3-Methyl-2-oxobutanoic acid. L-Valine + 2-Oxoglutarate <=> 3-Methyl-2-oxobutanoic acid + L-Glutamate (R01214, EC 2.6.1.42). Catalysed by branched-chain amino acid aminotransferase: ilvE (AAur_2497).
(2) 3-Methyl-2-oxobutanoic acid => 2-Dehydropantoate. 5,10-Methylenetetrahydrofolate + 3-Methyl-2-oxobutanoic acid + H2O <=> Tetrahydrofolate + 2-Dehydropantoate (R01226, EC 2.1.2.11). Catalysed by 3-methyl-2-oxobutanoate hydroxymethyltransferase: panB (AAur_1730).
(3) 2-Dehydropantoate <=> (R)-Pantoate. (R)-Pantoate + NADP+ <=> 2-Dehydropantoate + NADPH + H+ (R02472, EC 1.1.1.169). Catalysed by 2-dehydropantoate 2-reductase: panE (AAur_0936), AAur_pTC20171.
(4) New starting compound: L-Aspartate => beta-Alanine. L-Aspartate <=> beta-Alanine + CO2 (R00489, EC 4.1.1.11). Catalysed by aspartate 1-decarboxylase: panD (AAur_3720), panD (AAur_pTC20125).
(5) (R)-Pantoate + beta-Alanine => Pantothenate. ATP + (R)-Pantoate + beta-Alanine <=> AMP + Diphosphate + Pantothenate (R02473, EC 6.3.2.1). Catalysed by pantoate--beta-alanine ligase: panC (AAur_0147).

Reaction sequence 2
(1) Pantothenate => D-4'-Phosphopantothenate. ATP + Pantothenate <=> ADP + D-4'-Phosphopantothenate (R03018, EC 2.7.1.33). Catalysed by type I pantothenate kinase: coaA (AAur_2901).
(2) D-4'-Phosphopantothenate => (R)-4'-Phosphopantothenoyl-L-cysteine. CTP + D-4'-Phosphopantothenate + L-Cysteine <=> CMP + Diphosphate + (R)-4'-Phosphopantothenoyl-L-cysteine (R04231, EC 6.3.2.5). Catalysed by phosphopantothenoylcysteine decarboxylase / phosphopantothenate---cysteine ligase: coaBC (AAur_2260).
(3) (R)-4'-Phosphopantothenoyl-L-cysteine => Pantetheine 4'-phosphate. (R)-4'-Phosphopantothenoyl-L-cysteine <=> Pantetheine 4'-phosphate + CO2 (R03269, EC 4.1.1.36). Catalysed by phosphopantothenoylcysteine decarboxylase / phosphopantothenate---cysteine ligase: coaBC.
(4) Pantetheine 4'-phosphate <=> Dephospho-CoA. ATP + Pantetheine 4'-phosphate <=> Diphosphate + Dephospho-CoA (R03035, EC 2.7.7.3). Catalysed by pantetheine-phosphate adenylyltransferase: coaD (AAur_2473).
(5) Dephospho-CoA => CoA. ATP + Dephospho-CoA <=> ADP + CoA (R00130, EC 2.7.1.24). Catalysed by dephospho-CoA kinase: coaE (AAur_2070).

Further reactions
CoA + Apo-[acyl-carrier protein] => Acyl-carrier protein + Adenosine 3',5'-bisphosphate. CoA + Apo-[acyl-carrier protein] <=> Adenosine 3',5'-bisphosphate + Acyl-carrier protein (R01625, EC 2.7.8.7, 2.7.8.-). Catalysed by holo-[acyl-carrier protein] synthase: AAur_2899; 4'-phosphopantetheinyl transferase: AAur_1626.
Pyruvate => (S)-2-Acetolactate. (S)-2-Acetolactate + CO2 <=> 2 Pyruvate (R00226, EC 2.2.1.6). Catalysed by acetolactate synthase I/II/III large subunit: AAur_0745, AAur_1059, ilvB (AAur_2509); acetolactate synthase I/III small subunit: ilvN (AAur_2508).
(S)-2-Acetolactate => (R)-2,3-Dihydroxy-3-methylbutanoate. (R)-2,3-Dihydroxy-3-methylbutanoate + NADP+ <=> (S)-2-Acetolactate + NADPH + H+ (R04439, EC 1.1.1.86). Catalysed by ketol-acid reductoisomerase: ilvC (AAur_2507).
(R)-2,3-Dihydroxy-3-methylbutanoate => 3-Methyl-2-oxobutanoic acid. (R)-2,3-Dihydroxy-3-methylbutanoate <=> 3-Methyl-2-oxobutanoic acid + H2O (R04441, EC 4.2.1.9). Catalysed by dihydroxy-acid dehydratase: ilvD (AAur_2510), ilvD (AAur_0356).
3-Ureidopropionate => beta-Alanine. 3-Ureidopropionate + H2O <=> beta-Alanine + CO2 + Ammonia (R00905, EC 3.5.1.6). Catalysed by beta-ureidopropionase: AAur_0343; beta-ureidopropionase / N-carbamoyl-L-amino-acid hydrolase: AAur_0749.
Pantetheine => Pantetheine 4'-phosphate. ATP + Pantetheine <=> ADP + Pantetheine 4'-phosphate (R02971, EC 2.7.1.33). Catalysed by type I pantothenate kinase: coaA.
N-((R)-Pantothenoyl)-L-cysteine => (R)-4'-Phosphopantothenoyl-L-cysteine. ATP + N-((R)-Pantothenoyl)-L-cysteine <=> ADP + (R)-4'-Phosphopantothenoyl-L-cysteine (R04391, EC 2.7.1.33). Catalysed by type I pantothenate kinase: coaA.

Name of this pathway: Pantothenate and CoA biosynthesis - Paenarthrobacter aurescens
KEGG pathway aau00770
Class: Metabolism > Metabolism of cofactors and vitamins

Modules complete in this genome
Valine/isoleucine biosynthesis, pyruvate => valine / 2-oxobutanoate => isoleucine (M00019)
Pantothenate biosynthesis, valine/L-aspartate => pantothenate (M00119)
Coenzyme A biosynthesis, pantothenate => CoA (M00120)
